Kcnk12
Organism: Mus musculus (translated from human by orthology)
Evidence: text mining, prediction, high-throughput screens or automatic expansion of pathway diagrams; not curated as such by hand
Identifier: Q76M80

Text-mined or predicted regulation:
- Transcription factors without a cited paper, each regulates transcription of Kcnk12: Ctcf, E2f1, Egr1, Esr1, Fos, Foxa1, Gata3, Hnf4a, Tfap2c [PAZAR, DoRothEA confidence D]; Mbd2 [ReMap, DoRothEA confidence D]